Mitophagy - yeast in Sungouiella intermedia
Subsystem of Candida_intermedia (sint-GEM), a genome-scale metabolic model of Sungouiella intermedia. It holds 16 reactions and 1 gene.

- ATP + 1-phosphatidyl-1D-myo-inositol 4-phosphate (1-16:0, 2-16:1) → ADP + H+ + 1-phosphatidyl-1D-myo-inositol 4,5-bisphosphate (1-16:0, 2-16:1) in the nucleus. PI 4-P 5-kinase (1-16:0, 2-16:1), nucleus (EC 2.7.1.68), encoded by YDR208W [Candida_intermedia@Seq_2209]. PMID 22345606.
- ATP + 1-phosphatidyl-1D-myo-inositol 4-phosphate (1-16:1, 2-16:1) → ADP + H+ + 1-phosphatidyl-1D-myo-inositol 4,5-bisphosphate (1-16:1, 2-16:1) in the nucleus. PI 4-P 5-kinase (1-16:1, 2-16:1), nucleus (EC 2.7.1.68), encoded by YDR208W [Candida_intermedia@Seq_2209]. PMID 22345606.
- ATP + 1-phosphatidyl-1D-myo-inositol 4-phosphate (1-18:0, 2-16:1) → ADP + H+ + 1-phosphatidyl-1D-myo-inositol 4,5-bisphosphate (1-18:0, 2-16:1) in the nucleus. PI 4-P 5-kinase (1-18:0, 2-16:1), nucleus (EC 2.7.1.68), encoded by YDR208W [Candida_intermedia@Seq_2209]. PMID 22345606.
- ATP + 1-phosphatidyl-1D-myo-inositol 4-phosphate (1-18:1, 2-16:1) → ADP + H+ + 1-phosphatidyl-1D-myo-inositol 4,5-bisphosphate (1-18:1, 2-16:1) in the nucleus. PI 4-P 5-kinase (1-18:1, 2-16:1), nucleus (EC 2.7.1.68), encoded by YDR208W [Candida_intermedia@Seq_2209]. PMID 22345606.
- ATP + 1-phosphatidyl-1D-myo-inositol 4-phosphate (1-16:0, 2-18:1) → ADP + H+ + 1-phosphatidyl-1D-myo-inositol 4,5-bisphosphate (1-16:0, 2-18:1) in the nucleus. PI 4-P 5-kinase (1-16:0, 2-18:1), nucleus (EC 2.7.1.68), encoded by YDR208W [Candida_intermedia@Seq_2209]. PMID 22345606.
- ATP + 1-phosphatidyl-1D-myo-inositol 4-phosphate (1-16:1, 2-18:1) → ADP + H+ + 1-phosphatidyl-1D-myo-inositol 4,5-bisphosphate (1-16:1, 2-18:1) in the nucleus. PI 4-P 5-kinase (1-16:1, 2-18:1), nucleus (EC 2.7.1.68), encoded by YDR208W [Candida_intermedia@Seq_2209]. PMID 22345606.
- ATP + 1-phosphatidyl-1D-myo-inositol 4-phosphate (1-18:0, 2-18:1) → ADP + H+ + 1-phosphatidyl-1D-myo-inositol 4,5-bisphosphate (1-18:0, 2-18:1) in the nucleus. PI 4-P 5-kinase (1-18:0, 2-18:1), nucleus (EC 2.7.1.68), encoded by YDR208W [Candida_intermedia@Seq_2209]. PMID 22345606.
- ATP + 1-phosphatidyl-1D-myo-inositol 4-phosphate (1-18:1, 2-18:1) → ADP + H+ + 1-phosphatidyl-1D-myo-inositol 4,5-bisphosphate (1-18:1, 2-18:1) in the nucleus. PI 4-P 5-kinase (1-18:1, 2-18:1), nucleus (EC 2.7.1.68), encoded by YDR208W [Candida_intermedia@Seq_2209]. PMID 22345606.
- ATP + 1-phosphatidyl-1D-myo-inositol 4-phosphate (1-16:0, 2-16:1) → H+ + ADP + 1-phosphatidyl-1D-myo-inositol 4,5-bisphosphate (1-16:0, 2-16:1) in the cell envelope. PI 4-P 5-kinase (1-16:0, 2-16:1), cell envelope (EC 2.7.1.68), encoded by YDR208W [Candida_intermedia@Seq_2209]. PMID 22345606.
- ATP + 1-phosphatidyl-1D-myo-inositol 4-phosphate (1-16:1, 2-16:1) → H+ + ADP + 1-phosphatidyl-1D-myo-inositol 4,5-bisphosphate (1-16:1, 2-16:1) in the cell envelope. PI 4-P 5-kinase (1-16:1, 2-16:1), cell envelope (EC 2.7.1.68), encoded by YDR208W [Candida_intermedia@Seq_2209]. PMID 22345606.
- ATP + 1-phosphatidyl-1D-myo-inositol 4-phosphate (1-18:0, 2-16:1) → H+ + ADP + 1-phosphatidyl-1D-myo-inositol 4,5-bisphosphate (1-18:0, 2-16:1) in the cell envelope. PI 4-P 5-kinase (1-18:0, 2-16:1), cell envelope (EC 2.7.1.68), encoded by YDR208W [Candida_intermedia@Seq_2209]. PMID 22345606.
- ATP + 1-phosphatidyl-1D-myo-inositol 4-phosphate (1-18:1, 2-16:1) → H+ + ADP + 1-phosphatidyl-1D-myo-inositol 4,5-bisphosphate (1-18:1, 2-16:1) in the cell envelope. PI 4-P 5-kinase (1-18:1, 2-16:1), cell envelope (EC 2.7.1.68), encoded by YDR208W [Candida_intermedia@Seq_2209]. PMID 22345606.
- ATP + 1-phosphatidyl-1D-myo-inositol 4-phosphate (1-16:0, 2-18:1) → H+ + ADP + 1-phosphatidyl-1D-myo-inositol 4,5-bisphosphate (1-16:0, 2-18:1) in the cell envelope. PI 4-P 5-kinase (1-16:0, 2-18:1), cell envelope (EC 2.7.1.68), encoded by YDR208W [Candida_intermedia@Seq_2209]. PMID 22345606.
- ATP + 1-phosphatidyl-1D-myo-inositol 4-phosphate (1-16:1, 2-18:1) → H+ + ADP + 1-phosphatidyl-1D-myo-inositol 4,5-bisphosphate (1-16:1, 2-18:1) in the cell envelope. PI 4-P 5-kinase (1-16:1, 2-18:1), cell envelope (EC 2.7.1.68), encoded by YDR208W [Candida_intermedia@Seq_2209]. PMID 22345606.
- ATP + 1-phosphatidyl-1D-myo-inositol 4-phosphate (1-18:0, 2-18:1) → H+ + ADP + 1-phosphatidyl-1D-myo-inositol 4,5-bisphosphate (1-18:0, 2-18:1) in the cell envelope. PI 4-P 5-kinase (1-18:0, 2-18:1), cell envelope (EC 2.7.1.68), encoded by YDR208W [Candida_intermedia@Seq_2209]. PMID 22345606.
- ATP + 1-phosphatidyl-1D-myo-inositol 4-phosphate (1-18:1, 2-18:1) → H+ + ADP + 1-phosphatidyl-1D-myo-inositol 4,5-bisphosphate (1-18:1, 2-18:1) in the cell envelope. PI 4-P 5-kinase (1-18:1, 2-18:1), cell envelope (EC 2.7.1.68), encoded by YDR208W [Candida_intermedia@Seq_2209]. PMID 22345606.